Organism: Marchantia polymorpha
Source: MapMan bin assignment (MapMan store resource 538)

Genes assigned to this bin (1):
- mapoly0023s0135

MapMan bin: Nucleotide metabolism > purines > GMP biosynthesis > AMP deaminase activities > N6-methylated-AMP deaminase (MAPDA/ADAL)
Identifier: 6.1.2.1.2
Parent bin: Nucleotide metabolism > purines > GMP biosynthesis > AMP deaminase activities
